Nutrient uptake > transition metal homeostasis > metallochaperone activities > metallothionein (MT)
Manihot esculenta, MapMan bin assignment (MapMan store resource 540)

Identifier: 25.4.3.2
Parent bin: Nutrient uptake > transition metal homeostasis > metallochaperone activities

Genes assigned to this bin (10):
- LOC110620236 (metallothionein-like protein type 2)
- LOC122721935 (metallothionein-like protein type 3)
- LOC122721181 (metallothionein-like protein type 2)
- manes.07g090700
- LOC110625316 (metallothionein-like protein type 2)
- LOC110606731 (metallothionein-like protein type 2)
- LOC110610524 (metallothionein-like protein type 3)
- manes.08g079100
- LOC110625223 (metallothionein-like protein type 2)
- manes.08g079200
